Pathway: ABC transporters - Comamonas resistens
KEGG pathway crj02010
Organism: Comamonas resistens (Prokaryotes > Bacteria > Betaproteobacteria > Comamonas)
Derived from the reference map by orthology, which does not show that the pathway is active here.
Class: Environmental Information Processing > Membrane transport

[Interactions and regulation (reference wiring, genes placed by orthology)]
* Sulfate/Thiosulfate is linked to the complex of QMY55_10475 [cysA] + cysW + cysT + QMY55_10460 [cysP] (relation type not given).
* Orthophosphate is linked to the complex of pstB + pstA + pstC + pstS (relation type not given).
* Tungstate is linked to QMY55_03210 [tupA] (relation type not given).
* Orthophosphoric monoester is linked to the complex of phnC/QMY55_14315 [phnC] + phnE + phnD/QMY55_14310 [phnD] (relation type not given).
* Lipopolysaccharide is linked to the complex of QMY55_20810 [wzt] + QMY55_20815 [wzm] (relation type not given).
* Taurine is linked to the complex of QMY55_15130 [tauB]/QMY55_18500 [tauB] + QMY55_15125 [tauC]/QMY55_18505 [tauC] + tauA (relation type not given).
* Alkanesulfonate is linked to the complex of QMY55_14230 [ssuB]/QMY55_15215 [ssuB] + ssuC/QMY55_14225 [ssuC] + QMY55_00730 [ssuA] group (QMY55_00730 [ssuA], QMY55_14235 [ssuA], QMY55_15230 [ssuA], QMY55_15235 [ssuA]) (relation type not given).
* L-Glutamate/L-Aspartate is linked to the complex of QMY55_20540 [gltL] + QMY55_20550 [gltJ] + QMY55_20545 [gltK] + QMY55_20555 [gltI] (relation type not given).
* Fe3+ is linked to the complex of QMY55_02110 [afuC]/QMY55_20870 [afuC] + QMY55_02105 [afuB]/QMY55_20865 [afuB] + QMY55_02100 [afuA]/QMY55_20875 [afuA] (relation type not given).
* Molybdate is linked to the complex of modC + modB + modA/QMY55_10870 [modA]/QMY55_23775 [modA] (relation type not given).
* L-Glutamate is linked to the complex of QMY55_16540 [gluD] + QMY55_16545 [gluC] + QMY55_16550 [gluB] (relation type not given).
* Lipoprotein is linked to the complex of lolD + QMY55_04665 [lolC_E_F] (relation type not given).
* L-Arginine/L-Ornithine is linked to the complex of QMY55_07305 [aotP] + QMY55_07315 [aotQ] + QMY55_07310 [aotM] + QMY55_07320 [aotJ]/QMY55_07325 [aotJ] (relation type not given).
* Lipopolysaccharide is linked to the complex of lptB + lptG + lptF (relation type not given).
* Heme is linked to the complex of ccmA + ccmB + ccmC (relation type not given).
* Betaine/Choline/L-Proline is linked to the complex of proV + proW + proX (relation type not given).
* Betaine/Choline/L-Proline is linked to QMY55_14500 [opuC] (relation type not given).
* L-Valine/L-Leucine/L-Isoleucine is linked to the complex of QMY55_00425 [livF] group (QMY55_00425 [livF], QMY55_01095 [livF], QMY55_02055 [livF], QMY55_04910 [livF], QMY55_05905 [livF], QMY55_06175 [livF], QMY55_06625 [livF], QMY55_10120 [livF], QMY55_13115 [livF], QMY55_14360 [livF], QMY55_21450 [livF]) + livG group (livG, QMY55_02050 [livG], QMY55_00430 [livG], QMY55_01100 [livG], QMY55_04905 [livG], QMY55_05900 [livG], QMY55_06180 [livG], QMY55_06620 [livG], QMY55_10115 [livG], QMY55_14365 [livG], QMY55_21430 [livG]) + QMY55_00435 [livM] group (QMY55_00435 [livM], QMY55_04900 [livM], QMY55_05920 [livM], QMY55_06185 [livM], QMY55_06635 [livM], QMY55_10110 [livM], QMY55_13105 [livM], QMY55_14370 [livM], QMY55_21440 [livM]) + livH group (livH, QMY55_00440 [livH], QMY55_01105 [livH], QMY55_02045 [livH], QMY55_04895 [livH], QMY55_05915 [livH], QMY55_06190 [livH], QMY55_06630 [livH], QMY55_10105 [livH], QMY55_14375 [livH], QMY55_21435 [livH]) + QMY55_00445 [livK] group (QMY55_00445 [livK], QMY55_01110 [livK], QMY55_02040 [livK], QMY55_05910 [livK], QMY55_06195 [livK], QMY55_06615 [livK], QMY55_09505 [livK], QMY55_13095 [livK], QMY55_14380 [livK], QMY55_14385 [livK], QMY55_17135 [livK], QMY55_17335 [livK], QMY55_17800 [livK], QMY55_21445 [livK], QMY55_21735 [livK], QMY55_22600 [livK]) (relation type not given).
* D-Methionine is linked to the complex of QMY55_10385 [metN] + QMY55_10390 [metI] + QMY55_08040 [metQ] group (QMY55_08040 [metQ], QMY55_08045 [metQ], QMY55_10245 [metQ], QMY55_10400 [metQ]) (relation type not given).
* Urea is linked to the complex of urtE + urtD + urtC + urtB + urtA (relation type not given).
* Phospholipid is linked to the complex of QMY55_01325 [mlaF]/QMY55_03720 [mlaF] + mlaE/QMY55_01320 [mlaE]/QMY55_08110 [mlaE] + QMY55_03740 [mlaC] + mlaD/QMY55_01330 [mlaD]/QMY55_08115 [mlaD] + QMY55_03745 [mlaB] (relation type not given).
* Adenosine/Inosine/Uridine is linked to the complex of QMY55_00215 [bmpA] group (QMY55_00215 [bmpA], QMY55_17185 [bmpA], QMY55_18120 [bmpA], QMY55_18125 [bmpA]) + QMY55_18130 [nupC] + QMY55_18140 [nupA] + QMY55_18135 [nupB] (relation type not given).
* Nickel is linked to QMY55_08840 [cbiK] (relation type not given).
* Biotin is linked to the complex of QMY55_10425 [bioN] + QMY55_10430 [bioM] + QMY55_10420 [bioY] (relation type not given).
* Biotin is linked to QMY55_10420 [bioY] (relation type not given).
* sn-Glycerol 3-phosphate is linked to the complex of QMY55_04095 [ugpC]/QMY55_05145 [ugpC] + ugpE/QMY55_05160 [ugpE] + ugpA/QMY55_05155 [ugpA] + ugpB/QMY55_05150 [ugpB] (relation type not given).

[Genes]
* QMY55_10460: sulfate ABC transporter substrate-binding protein [K02048]
* QMY55_15250: sulfate ABC transporter substrate-binding protein [K23163]
* cysT (QMY55_10465): sulfate ABC transporter permease subunit CysT [K02046]
* cysW (QMY55_10470): sulfate ABC transporter permease subunit CysW [K02047]
* QMY55_10475: sulfate ABC transporter ATP-binding protein [K02045; EC 7.3.2.3]
* QMY55_03210: tungsten ABC transporter permease [K05772]
* tauA (QMY55_15135): taurine ABC transporter substrate-binding protein [K15551]
* tauA (QMY55_18495): taurine ABC transporter substrate-binding protein [K15551]
* QMY55_15125: ABC transporter permease subunit [K15552]
* QMY55_18505: ABC transporter permease subunit [K15552]
* QMY55_15130: ATP-binding cassette domain-containing protein [K10831; EC 7.6.2.7]
* QMY55_18500: ATP-binding cassette domain-containing protein [K10831; EC 7.6.2.7]
* QMY55_00730: ABC transporter substrate-binding protein [K15553]
* QMY55_14235: ABC transporter substrate-binding protein [K15553]
* QMY55_15230: sulfonate ABC transporter substrate-binding protein [K15553]
* QMY55_15235: sulfonate ABC transporter substrate-binding protein [K15553]
* QMY55_14225: ABC transporter permease [K15554]
* ssuC (QMY55_15220): aliphatic sulfonate ABC transporter permease SsuC [K15554]
* QMY55_14230: ABC transporter ATP-binding protein [K15555; EC 7.6.2.14]
* QMY55_15215: ATP-binding cassette domain-containing protein [K15555; EC 7.6.2.14]
* QMY55_10870: extracellular solute-binding protein [K02020]
* modA (QMY55_20050): molybdate ABC transporter substrate-binding protein [K02020]
* QMY55_23775: substrate-binding domain-containing protein [K02020]
* modB (QMY55_20055): molybdate ABC transporter permease subunit [K02018]
* modC (QMY55_20060): molybdenum ABC transporter ATP-binding protein [K02017; EC 7.3.2.5]
* QMY55_02100: extracellular solute-binding protein [K02012]
* QMY55_20875: putative 2-aminoethylphosphonate ABC transporter substrate-binding protein [K02012]
* QMY55_02105: iron ABC transporter permease [K02011]
* QMY55_20865: putative 2-aminoethylphosphonate ABC transporter permease subunit [K02011]
* QMY55_02110: ABC transporter ATP-binding protein [K02010; EC 7.2.2.7]
* QMY55_20870: ATP-binding cassette domain-containing protein [K02010; EC 7.2.2.7]
* proX (QMY55_07265): glycine betaine/L-proline ABC transporter substrate-binding protein ProX [K02002]
* proX (QMY55_07270): glycine betaine/L-proline ABC transporter substrate-binding protein ProX [K02002]
* proX (QMY55_07275): glycine betaine/L-proline ABC transporter substrate-binding protein ProX [K02002]
* proW (QMY55_07280): glycine betaine/L-proline ABC transporter permease ProW [K02001]
* proV (QMY55_07285): glycine betaine/L-proline ABC transporter ATP-binding protein ProV [K02000; EC 7.6.2.9]
* QMY55_14500: glycine betaine ABC transporter substrate-binding protein [K05845]
* QMY55_03740: ABC transporter substrate-binding protein [K07323]
* QMY55_01330: MlaD family protein [K02067]
* mlaD (QMY55_03730): outer membrane lipid asymmetry maintenance protein MlaD [K02067]
* QMY55_08115: MlaD family protein [K02067]
* QMY55_01320: ABC transporter permease [K02066]
* mlaE (QMY55_03725): lipid asymmetry maintenance ABC transporter permease subunit MlaE [K02066]
* QMY55_08110: ABC transporter permease [K02066]
* QMY55_03745: STAS domain-containing protein [K07122]
* QMY55_01325: ATP-binding cassette domain-containing protein [K02065]
* QMY55_03720: ABC transporter ATP-binding protein [K02065]
* QMY55_00215: BMP family ABC transporter substrate-binding protein [K07335]
* QMY55_17185: BMP family protein [K07335]
* QMY55_18120: BMP family ABC transporter substrate-binding protein [K07335]
* QMY55_18125: BMP family ABC transporter substrate-binding protein [K07335]
* QMY55_18135: ABC transporter permease [K23535]
* QMY55_18130: ABC transporter permease [K23536]
* QMY55_18140: ABC transporter ATP-binding protein [K23537]
* ugpB (QMY55_04110): sn-glycerol-3-phosphate ABC transporter substrate-binding protein UgpB [K05813]
* QMY55_05150: ABC transporter substrate-binding protein [K05813]
* ugpA (QMY55_04105): sn-glycerol-3-phosphate ABC transporter permease UgpA [K05814]
* QMY55_05155: sugar ABC transporter permease [K05814]
* ugpE (QMY55_04100): sn-glycerol-3-phosphate ABC transporter permease UgpE [K05815]
* QMY55_05160: carbohydrate ABC transporter permease [K05815]
* QMY55_04095: sn-glycerol-3-phosphate import ATP-binding protein UgpC [K05816; EC 7.6.2.10]
* QMY55_05145: ABC transporter ATP-binding protein [K05816; EC 7.6.2.10]
* pstS (QMY55_15640): phosphate ABC transporter substrate-binding protein PstS [K02040]
* pstC (QMY55_15635): phosphate ABC transporter permease PstC [K02037]
* pstA (QMY55_15630): phosphate ABC transporter permease PstA [K02038]
* pstB (QMY55_15625): phosphate ABC transporter ATP-binding protein PstB [K02036; EC 7.3.2.1]
* QMY55_14310: putative selenate ABC transporter substrate-binding protein [K02044]
* phnD (QMY55_16735): phosphonate ABC transporter substrate-binding protein [K02044]
* phnE (QMY55_14320): phosphonate ABC transporter, permease protein PhnE [K02042]
* phnE (QMY55_16725): phosphonate ABC transporter, permease protein PhnE [K02042]
* QMY55_14315: ATP-binding cassette domain-containing protein [K02041; EC 7.3.2.2]
* phnC (QMY55_16730): phosphonate ABC transporter ATP-binding protein [K02041; EC 7.3.2.2]
* QMY55_20555: transporter substrate-binding domain-containing protein [K10001]
* QMY55_20545: amino acid ABC transporter permease [K10002]
* QMY55_20550: amino acid ABC transporter permease [K10003]
* QMY55_20540: amino acid ABC transporter ATP-binding protein [K10004; EC 7.4.2.1]
* QMY55_16550: glutamate ABC transporter substrate-binding protein [K10005]
* QMY55_16545: ABC transporter permease subunit [K10006]
* QMY55_16540: amino acid ABC transporter permease [K10007]
* QMY55_07320: lysine/arginine/ornithine ABC transporter substrate-binding protein [K10022]
* QMY55_07325: transporter substrate-binding domain-containing protein [K10022]
* QMY55_07310: ABC transporter permease subunit [K10023]
* QMY55_07315: ABC transporter permease [K10024]
* QMY55_07305: ATP-binding cassette domain-containing protein [K10025; EC 7.4.2.1]
* QMY55_00445: ABC transporter substrate-binding protein [K01999]
* QMY55_01110: ABC transporter substrate-binding protein [K01999]
* QMY55_02040: ABC transporter substrate-binding protein [K01999]
* QMY55_05910: ABC transporter substrate-binding protein [K01999]
* QMY55_06195: amino acid ABC transporter substrate-binding protein [K01999]
* QMY55_06615: substrate-binding domain-containing protein [K01999]
* QMY55_09505: branched-chain amino acid ABC transporter substrate-binding protein [K01999]
* QMY55_13095: high-affinity branched-chain amino acid ABC transporter substrate-binding protein [K01999]
* QMY55_14380: branched-chain amino acid ABC transporter substrate-binding protein [K01999]
* QMY55_14385: branched-chain amino acid ABC transporter substrate-binding protein [K01999]
* QMY55_17135: branched-chain amino acid ABC transporter substrate-binding protein [K01999]
* QMY55_17335: ABC transporter substrate-binding protein [K01999]
* QMY55_17800: branched-chain amino acid ABC transporter substrate-binding protein [K01999]
* QMY55_21445: ABC transporter substrate-binding protein [K01999]
* QMY55_21735: branched-chain amino acid ABC transporter substrate-binding protein [K01999]
* QMY55_22600: transporter substrate-binding domain-containing protein [K01999]
* QMY55_00440: branched-chain amino acid ABC transporter permease [K01997]
* QMY55_01105: ABC transporter permease [K01997]
* QMY55_02045: branched-chain amino acid ABC transporter permease [K01997]
* QMY55_04895: branched-chain amino acid ABC transporter permease [K01997]
* QMY55_05915: branched-chain amino acid ABC transporter permease [K01997]
* QMY55_06190: branched-chain amino acid ABC transporter permease [K01997]
* QMY55_06630: branched-chain amino acid ABC transporter permease [K01997]
* QMY55_10105: branched-chain amino acid ABC transporter permease [K01997]
* livH (QMY55_13100): high-affinity branched-chain amino acid ABC transporter permease LivH [K01997]
* QMY55_14375: branched-chain amino acid ABC transporter permease [K01997]
* QMY55_21435: branched-chain amino acid ABC transporter permease [K01997]
* QMY55_00435: branched-chain amino acid ABC transporter permease [K01998]
* QMY55_02050: branched-chain amino acid ABC transporter ATP-binding protein/permease [K01995]
* QMY55_04900: ABC transporter ATP-binding protein [K01998]
* QMY55_05920: branched-chain amino acid ABC transporter permease [K01998]
* QMY55_06185: branched-chain amino acid ABC transporter permease [K01998]
* QMY55_06635: branched-chain amino acid ABC transporter permease [K01998]
* QMY55_10110: branched-chain amino acid ABC transporter permease [K01998]
* QMY55_13105: high-affinity branched-chain amino acid ABC transporter permease LivM [K01998]
* QMY55_14370: branched-chain amino acid ABC transporter permease [K01998]
* QMY55_21440: branched-chain amino acid ABC transporter permease [K01998]
* QMY55_00430: ABC transporter ATP-binding protein [K01995]
* QMY55_01100: ABC transporter ATP-binding protein [K01995]
* QMY55_04905: ABC transporter ATP-binding protein [K01995]
* QMY55_05900: ABC transporter ATP-binding protein [K01995]
* QMY55_06180: ABC transporter ATP-binding protein [K01995]
* QMY55_06620: ABC transporter ATP-binding protein [K01995]
* QMY55_10115: ABC transporter ATP-binding protein [K01995]
* livG (QMY55_13110): high-affinity branched-chain amino acid ABC transporter ATP-binding protein LivG [K01995]
* QMY55_14365: ABC transporter ATP-binding protein [K01995]
* QMY55_21430: ABC transporter ATP-binding protein [K01995]
* QMY55_00425: ABC transporter ATP-binding protein [K01996]
* QMY55_01095: ABC transporter ATP-binding protein [K01996]
* QMY55_02055: ABC transporter ATP-binding protein [K01996]
* QMY55_04910: ABC transporter ATP-binding protein [K01996]
* QMY55_05905: ABC transporter ATP-binding protein [K01996]
* QMY55_06175: ABC transporter ATP-binding protein [K01996]
* QMY55_06625: ABC transporter ATP-binding protein [K01996]
* QMY55_10120: ABC transporter ATP-binding protein [K01996]
* QMY55_13115: ABC transporter ATP-binding protein [K01996]
* QMY55_14360: ABC transporter ATP-binding protein [K01996]
* QMY55_21450: ABC transporter ATP-binding protein [K01996]
* QMY55_08040: MetQ/NlpA family ABC transporter substrate-binding protein [K02073]
* QMY55_08045: MetQ/NlpA family ABC transporter substrate-binding protein [K02073]
* QMY55_10245: MetQ/NlpA family ABC transporter substrate-binding protein [K02073]
* QMY55_10400: MetQ/NlpA family ABC transporter substrate-binding protein [K02073]
* QMY55_10390: methionine ABC transporter permease [K02072]
* QMY55_10385: methionine ABC transporter ATP-binding protein [K02071]
* urtA (QMY55_08845): urea ABC transporter substrate-binding protein [K11959]
* urtB (QMY55_08850): urea ABC transporter permease subunit UrtB [K11960]
* urtC (QMY55_08855): urea ABC transporter permease subunit UrtC [K11961]
* urtD (QMY55_08860): urea ABC transporter ATP-binding protein UrtD [K11962]
* urtE (QMY55_08865): urea ABC transporter ATP-binding subunit UrtE [K11963]
* QMY55_09735: extracellular solute-binding protein [K13893]
* QMY55_09740: ABC transporter permease subunit [K13894]
* QMY55_09745: ABC transporter permease [K13895]
* QMY55_09750: dipeptide ABC transporter ATP-binding protein [K13896]
* QMY55_08840: DUF4198 domain-containing protein [K10094]
* QMY55_10420: biotin transporter BioY [K03523]
* QMY55_10425: energy-coupling factor transporter transmembrane protein EcfT [K16783]
* QMY55_10430: ABC transporter ATP-binding protein [K16784; EC 7.6.2.-]
* QMY55_20815: ABC transporter permease [K09690]
* QMY55_20810: ABC transporter ATP-binding protein [K09691; EC 7.5.2.14]
* QMY55_04665: lipoprotein-releasing ABC transporter permease subunit [K09808]
* lolD (QMY55_04670): lipoprotein-releasing ABC transporter ATP-binding protein LolD [K09810; EC 7.6.2.-]
* ccmD (QMY55_22735): heme exporter protein CcmD [K02196]
* ccmC (QMY55_22730): heme ABC transporter permease CcmC [K02195]
* ccmB (QMY55_22725): heme exporter protein CcmB [K02194]
* ccmA (QMY55_22720): cytochrome c biogenesis heme-transporting ATPase CcmA [K02193; EC 7.6.2.5]
* lptF (QMY55_10685): LPS export ABC transporter permease LptF [K07091]
* lptG (QMY55_10680): LPS export ABC transporter permease LptG [K11720]
* lptB (QMY55_23135): LPS export ABC transporter ATP-binding protein [K06861; EC 7.5.2.5]
* msbA (QMY55_08285): lipid A export permease/ATP-binding protein MsbA [K11085; EC 7.5.2.6]
* QMY55_22930: ATP-binding cassette domain-containing protein [K11004]
* QMY55_20625: ABC transporter ATP-binding protein/permease [K24821]
* QMY55_20460: ABC transporter ATP-binding protein [K18893]
* QMY55_14865: type I secretion system permease/ATPase [K12541]
* QMY55_20730: type I secretion system permease/ATPase [K12536]
* QMY55_20735: type I secretion system permease/ATPase [K12536]
* QMY55_16830: ATP-binding cassette domain-containing protein [K16012]
* cydD (QMY55_16835): thiol reductant ABC exporter subunit CydD [K16013]
* msr(E) (QMY55_04475): ABC-F type ribosomal protection protein Msr(E) [K18231]
* msr(E) (QMY55_12250): ABC-F type ribosomal protection protein Msr(E) [K18231]
* QMY55_05425: ABC transporter ATP-binding protein/permease [K02471]
* QMY55_05430: ABC transporter ATP-binding protein/permease [K02471]
